AGORA2 Lachnospiraceae nov ERR2230058, a genome-scale metabolic model of Lachnospiraceae nov ERR2230058: subsystems with one or two reactions
Reactions are grouped by the subsystem they have in other AGORA2 strains.

Glutathione metabolism
1. Alanyl Aminopeptidase (Cys-Gly), EC 3.4.11.1, 3.4.11.2, 3.4.11.23, 3.4.13.-, 3.4.13.18
   L-cysteinylglycine + H2O => L-cysteine + Glycine  (cytoplasm)
   Genes: ERR2230058.contigs.RAST.CDS.843 or ERR2230058.contigs.RAST.CDS.666
2. Gamma-glutamyltransferase, EC 2.3.2.2
   L-cysteinylglycine + L-glutamate => Reduced glutathione + H2O  (cytoplasm)

Beta-alanine metabolism
1. Aspartate 1-Decarboxylase, EC 4.1.1.11, 4.1.1.15
   L-aspartate + H+ => beta-alanine + CO2  (cytoplasm)
   Genes: ERR2230058.contigs.RAST.CDS.523

Biotin metabolism
1. biotin-carboxyl-carrier-protein:carbon-dioxide ligase (ADP-forming)
   Holocarboxylase (biotin covalent bound to Lys residue of apoC) + ATP + Bicarbonate => ADP + Carboxybiotin-carboxyl-carrier protein + H+ + phosphate  (cytoplasm)
   Genes: unknown gene and ERR2230058.contigs.RAST.CDS.411 and ERR2230058.contigs.RAST.CDS.409 and ERR2230058.contigs.RAST.CDS.2678

Benzoate degradation
1. 4-carboxymuconolactone decarboxylase, EC 4.1.1.44
   2-Carboxy-2,5-dihydro-5-oxofuran-2-acetate + H+ => 5-Oxo-4,5-dihydrofuran-2-acetate + CO2  (cytoplasm)
   Genes: ERR2230058.contigs.RAST.CDS.802 or ERR2230058.contigs.RAST.CDS.90

Heme synthesis
1. Coproporphyrinogen Oxidase (O2 Required), EC 1.3.3.3
   Coproporphyrinogen III + 2 H+ + O2 => 2 CO2 + 2 H2O + Protoporphyrinogen IX  (cytoplasm)
   Genes: ERR2230058.contigs.RAST.CDS.1432

tRNA Charging
1. Glutamyl-tRNA synthetase, EC 6.1.1.17
   ATP + L-glutamate + tRNA (Glu) => AMP + L-Glutamyl-tRNA(Glu) + Diphosphate  (cytoplasm)
   Genes: ERR2230058.contigs.RAST.CDS.134

Tetrahydrobiopterin metabolism
1. GTP Cyclohydrolase I, EC 3.5.4.16
   GTP + H2O => 7,8-dihydroneopterin 3-triphosphate(4-) + Formate + H+  (cytoplasm)
   Genes: ERR2230058.contigs.RAST.CDS.11 or ERR2230058.contigs.RAST.CDS.140

Oxidative phosphorylation
1. Inorganic Diphosphatase, EC 3.6.1.1
   H2O + Diphosphate => H+ + 2 phosphate  (cytoplasm)
   Genes: ERR2230058.contigs.RAST.CDS.2605

Pentose and glucuronate interconversions
1. L-ribulose-phosphate 4-epimerase, EC 5.1.3.4
   L-Ribulose 5-phosphate <=> D-xylulose 5-phosphate(2-)  (cytoplasm)
   Genes: ERR2230058.contigs.RAST.CDS.1524

Nucleotide sugar metabolism
1. DTDPglucose 4, 6-Dehydratase, EC 4.2.1.46
   dTDP-glucose(2-) => dTDP-4-dehydro-6-deoxy-alpha-D-glucose(2-) + H2O  (cytoplasm)
   Genes: ERR2230058.contigs.RAST.CDS.2010

ROS detoxification
1. hydrogen peroxide reductase (thioredoxin), EC 1.11.1.7
   Hydrogen peroxide + Reduced thioredoxin => 2 H2O + Oxidized thioredoxin  (cytoplasm)
   Genes: ERR2230058.contigs.RAST.CDS.1303 or ERR2230058.contigs.RAST.CDS.1577

Sulfur metabolism
1. Thioredoxin reductase (EC 1.8.1.9)
   H+ + NADPH + Oxidized thioredoxin <=> NADP+ + Reduced thioredoxin  (cytoplasm)
   Genes: ERR2230058.contigs.RAST.CDS.1304